A KEGG organism pathway
Organism: Serinus canaria (common canary) (Eukaryotes > Animals > Birds > Passeriformes)
Projected from a reference pathway through KEGG orthologs, so not all of it need apply to this organism.

Interactions and regulation (reference wiring, genes placed by orthology):
- Key: -> activation, -| inhibition, => induced expression, =| repressed expression, --- binding, -+- dissociation, ..> indirect effect, -/- lost interaction, ... state change.
- TRAF2/TRAF5 ..> CHUK/IKBKB (phosphorylation)
- CHUK/IKBKB phosphorylates NFKBIA
- ITGB3 -> SRC
- SRC -> SYK
- SYK -> CARD9
- TLR2 -> MYD88
- MYD88 -> the complex of IRAK4 + TRAF6
- the complex of IRAK4 + TRAF6 -> CHUK; the complex of TAB1/TAB2 + MAP3K7
- the complex of TAB1/TAB2 + MAP3K7 -> CHUK/IKBKB
- CHUK -> IRF7
- IRF7 => IFNK/103819513 [IFNA]; 108962800 [IFNB]
- NFKB1 => 103827281 [BIRC2_3]; NFKB1
- TLR3 -> TICAM1
- TICAM1 -> the complex of IRAK4 + TRAF6
- NFKB1 => IL1B; 103820036 [CCL5]; IL6; IL12B/103823110 [IL12B]
- RIGI -> MAVS
- MAVS -> the complex of IRAK4 + TRAF6; TRAF3
- TRAF3 -> the complex of IKBKE + TBK1
- the complex of IKBKE + TBK1 -> IRF7 (phosphorylation)
- IFIH1 -> MAVS
- CGAS -> Cyclic GMP-AMP
- Cyclic GMP-AMP -> STING1
- STING1 --- TBK1
- TBK1 -> IRF7
- EIF2AK2 phosphorylates EIF2S1
- PPP1CB/PPP1CC/PPP1CA -| EIF2S1 (dephosphorylation)
- 2-5A -> RNASEL
- IFNK/103819513 [IFNA]/108962800 [IFNB] -> IFNAR1/IFNAR2
- IFNAR1/IFNAR2 --- JAK1/TYK2/103815215 [JAK1]
- JAK1/TYK2/103815215 [JAK1] -> STAT1 (phosphorylation)
- STAT1 => EIF2AK2
- IFNG -> IFNGR1/IFNGR2
- IFNGR1/IFNGR2 --- JAK1/JAK2/103815215 [JAK1]
- JAK1/JAK2/103815215 [JAK1] -> STAT1 (phosphorylation)
- SOCS3 -| JAK1/TYK2/103815215 [JAK1]
- the complex of 103825036 [ABCB3] + 103825517 [TAPBP] --- the complex of PDIA3 + CALR
- the complex of PDIA3 + CALR --- 103824644 [MHC1]/103824727 [MHC1]/108963687 [MHC1]
- 103824644 [MHC1]/103824727 [MHC1]/108963687 [MHC1] --- B2M
- CD74 --- 103824635 [MHC2]/103825615 [MHC2]/115484319 [MHC2]
- SRPK1 -> SRSF1 group (SRSF1, SRSF2, SRSF3, SRSF4, SRSF6, SRSF5, 103826605 [SRSF4_5_6], 103821325 [SRSF7], 103821327 [SRSF7]) (phosphorylation)
- PIK3CA group (PIK3CA, PIK3CD, PIK3CB, PIK3R3, PIK3R2, PIK3R1, 115483908 [PIK3R1_2_3]) -> Phosphatidylinositol-3,4,5-trisphosphate
- Phosphatidylinositol-3,4,5-trisphosphate -> AKT3/AKT1
- AKT3/AKT1 -| the complex of TSC1 + TSC2
- the complex of TSC1 + TSC2 -| RHEB
- RHEB -> MTOR
- MTOR -| EIF4EBP1
- FASLG -> FAS
- FAS -> FADD
- FADD -> CASP8/103814506 [CASP8]
- CASP8/103814506 [CASP8] -> CASP3; BID
- BID -> BAK1
- BAK1 -> 103812888 [CYC]
- 103812888 [CYC] -> CASP9
- CASP9 -> CASP3
- TNFRSF1A -> TRADD (indirect effect)
- TRADD -> FADD
- BCL2 -| BAK1
- APAF1 -> CASP9

Genes:
- PIK3CA (103815304): phosphatidylinositol 4,5-bisphosphate 3-kinase catalytic subunit alpha isoform [K00922; EC 2.7.1.153]
- PIK3CD (103820781): phosphatidylinositol 4,5-bisphosphate 3-kinase catalytic subunit delta isoform isoform X1 [K00922; EC 2.7.1.153]
- PIK3CB (103824201): phosphatidylinositol 4,5-bisphosphate 3-kinase catalytic subunit beta isoform [K00922; EC 2.7.1.153]
- RNASEL (103823366): 2-5A-dependent ribonuclease [K01165]
- APAF1 (103813383): apoptotic protease-activating factor [K02084]
- BCL2 (108964924): apoptosis regulator Bcl-2 isoform X2 [K02161]
- CASP3 (103825669): caspase-3 isoform X1 [K02187; EC 3.4.22.56]
- FADD (103822220): FAS-associated death domain protein [K02373]
- NFKB1 (103826026): nuclear factor NF-kappa-B p105 subunit isoform X1 [K02580]
- PIK3R3 (103814989): phosphoinositide-3-kinase regulatory subunit alpha/beta/delta [K02649]
- PIK3R2 (103821918): phosphatidylinositol 3-kinase regulatory subunit beta [K02649]
- PIK3R1 (103823133): phosphatidylinositol 3-kinase regulatory subunit alpha isoform X1 [K02649]
- 115483908: phosphoinositide-3-kinase regulatory subunit alpha/beta/delta [K02649]
- TNFRSF1A (103812440): tumor necrosis factor receptor superfamily member 1A isoform X2 [K03158]
- TRADD (103816650): tumor necrosis factor receptor type 1-associated DEATH domain protein [K03171]
- TRAF2 (103819084): TNF receptor-associated factor 2 isoform X1 [K03173; EC 2.3.2.27]
- TRAF3 (103826414): TNF receptor-associated factor 3 isoform X1 [K03174]
- TRAF6 (103826724): TNF receptor-associated factor 6 [K03175; EC 2.3.2.27]
- EIF2S1 (103826595): translation initiation factor 2 subunit 1 [K03237]
- EIF2B1 (103818188): translation initiation factor eIF-2B subunit alpha [K03239]
- EIF2B5 (103815343): translation initiation factor eIF-2B subunit epsilon [K03240]
- EIF2B3 (103814976): translation initiation factor eIF-2B subunit gamma [K03241]
- EIF2B4 (103824599): translation initiation factor eIF-2B subunit delta [K03680]
- EIF2B2 (103826523): translation initiation factor eIF-2B subunit beta [K03754]
- C5 (103819113): complement C5 [K03994]
- FASLG (103823387): tumor necrosis factor ligand superfamily member 6 [K04389]
- FAS (103814184): tumor necrosis factor receptor superfamily member 6 [K04390]
- 103814506: caspase-8-like [K04398; EC 3.4.22.61]
- CASP8 (103814507): caspase-8 isoform X1 [K04398; EC 3.4.22.61]
- CASP9 (103824350): LOW QUALITY PROTEIN: caspase-9 [K04399; EC 3.4.22.62]
- TAB1 (103813611): TGF-beta-activated kinase 1 and MAP3K7-binding protein 1 [K04403]
- TAB2 (103818533): TGF-beta-activated kinase 1 and MAP3K7-binding protein 2 isoform X1 [K04404]
- MAP3K7 (103819102): mitogen-activated protein kinase kinase kinase 7 isoform X5 [K04427; EC 2.7.11.25]
- JAK2 (103823830): tyrosine-protein kinase JAK2 [K04447; EC 2.7.10.2]
- AKT3 (103817751): RAC-gamma serine/threonine-protein kinase [K04456; EC 2.7.11.1]
- AKT1 (103826388): RAC-alpha serine/threonine-protein kinase [K04456; EC 2.7.11.1]
- CHUK (103814234): inhibitor of nuclear factor kappa-B kinase subunit alpha isoform X2 [K04467; EC 2.7.11.10]
- IL1B (103822662): interleukin-1 beta isoform X2 [K04519]
- BCL2L1 (103818674): bcl-2-like protein 1 [K04570]
- IFNG (103820410): interferon gamma [K04687]
- SOCS3 (103819738): suppressor of cytokine signaling 3 [K04696]
- BID (103820468): BH3 interacting domain death agonist [K04726]
- MYD88 (103813055): myeloid differentiation primary response protein MyD88 [K04729]
- IRAK4 (103820377): interleukin-1 receptor-associated kinase 4 [K04733; EC 2.7.11.1]
- NFKBIA (103826549): NF-kappa-B inhibitor alpha [K04734]
- IFNAR1 (103824810): interferon alpha/beta receptor 1 [K05130]
- IFNAR2 (103824806): interferon alpha/beta receptor 2 isoform X1 [K05131]
- IFNGR1 (103818469): interferon gamma receptor 1 isoform X1 [K05132]
- IFNGR2 (103824420): interferon gamma receptor 2 [K05133]
- TLR3 (103826207): toll-like receptor 3 [K05401]
- IL6 (103813132): interleukin-6 [K05405]
- TBK1 (103820400): serine/threonine-protein kinase TBK1 isoform X1 [K05410; EC 2.7.11.10]
- 103819513: interferon alpha [K05414]
- IFNK (115485133): interferon kappa [K05414]
- 108962800: interferon beta [K05415]
- IL12B (103817383): interleukin-12 subunit beta [K05425]
- 103823110: interleukin 12B [K05425]
- 103825036: antigen peptide transporter 2-like [K05654; EC 7.4.2.14]
- SRC (103818614): proto-oncogene tyrosine-protein kinase Src isoform X1 [K05704; EC 2.7.10.2]
- TICAM1 (103821959): TIR domain-containing adapter molecule 1 [K05842]
- SYK (103821247): spleen tyrosine kinase [K05855; EC 2.7.10.2]
- NECTIN1 (103823044): nectin-1 [K06081]
- PPP1CB (103817249): serine/threonine-protein phosphatase PP1-beta catalytic subunit [K06269; EC 3.1.3.16]
- PPP1CC (103818147): serine/threonine-protein phosphatase PP1-gamma catalytic subunit [K06269; EC 3.1.3.16]
- PPP1CA (103822255): serine/threonine-protein phosphatase PP1-alpha catalytic subunit [K06269; EC 3.1.3.16]
- ITGB3 (103821681): integrin beta-3 isoform X1 [K06493]
- CD74 (103817306): HLA class II histocompatibility antigen gamma chain isoform X1 [K06505]
- 103824644: class I histocompatibility antigen, F10 alpha chain-like [K06751]
- 103824727: class I histocompatibility antigen, F10 alpha chain-like isoform X1 [K06751]
- 108963687: class I histocompatibility antigen, F10 alpha chain-like [K06751]
- 103824635: class II histocompatibility antigen, B-L beta chain-like isoform X1 [K06752]
- 103825615: HLA class II histocompatibility antigen, DR alpha chain-like [K06752]
- 115484319: class II histocompatibility antigen, B-L beta chain-like [K06752]
- MTOR (103820856): serine/threonine-protein kinase mTOR isoform X2 [K07203; EC 2.7.11.1]
- EIF4EBP1 (103822697): eukaryotic translation initiation factor 4E-binding protein 1 isoform X2 [K07205]
- TSC1 (103818978): tuberous sclerosis 1 [K07206]
- TSC2 (103817576): tuberous sclerosis 2 [K07207]
- RHEB (103813060): Ras homolog enriched in brain [K07208]
- IKBKB (103822735): inhibitor of nuclear factor kappa-B kinase subunit beta [K07209; EC 2.7.11.10]
- IKBKE (103822391): inhibitor of nuclear factor kappa-B kinase subunit epsilon isoform X3 [K07211; EC 2.7.11.10]
- PTPN11 (103818137): tyrosine-protein phosphatase non-receptor type 11 [K07293; EC 3.1.3.48]
- B2M (103815934): beta-2-microglobulin [K08055]
- PDIA3 (103816288): protein disulfide-isomerase A3 [K08056; EC 5.3.4.1]
- CALR (108964214): ENHANCER OF AG-4 protein 2-like [K08057]
- 103825517: TAP binding protein (tapasin) [K08058]
- 103812888: cytochrome c [K08738]
- POU2F1 (103818365): POU domain transcription factor, class 2 [K09364]
- POU2F3 (103822998): POU domain transcription factor, class 2 [K09364]
- IRF7 (103824089): interferon regulatory factor 7 [K09447]
- TRAF5 (103821528): TNF receptor-associated factor 5 isoform X1 [K09849]
- TLR2 (103826229): toll-like receptor 2 [K10159]
- 103815215: tyrosine-protein kinase JAK1-like [K11217; EC 2.7.10.2]
- JAK1 (103815217): tyrosine-protein kinase JAK1-like [K11217; EC 2.7.10.2]
- TYK2 (103825008): non-receptor tyrosine-protein kinase TYK2 [K11219; EC 2.7.10.2]
- STAT1 (103814539): signal transducer and activator of transcription 1-alpha/beta [K11220]
- 103820036: C-C motif chemokine 5 [K12499]
- RIGI (103821258): ATP-dependent RNA helicase DDX58 [K12646; EC 5.6.2.6]
- IFIH1 (103814392): interferon-induced helicase C domain-containing protein 1 [K12647; EC 5.6.2.6]
- MAVS (103823098): mitochondrial antiviral-signaling protein [K12648]
- STING1 (103817453): stimulator of interferon genes protein isoform X1 [K12654]
- CARD9 (103819122): caspase recruitment domain-containing protein 9 isoform X1 [K12794]
- ALYREF (103819915): LOW QUALITY PROTEIN: THO complex subunit 4 [K12881]
- 115484521: LOW QUALITY PROTEIN: THO complex subunit 4-like [K12881]
- SRSF1 (103820193): serine/arginine-rich splicing factor 1 [K12890]
- SRSF2 (103819878): serine/arginine-rich splicing factor 2 [K12891]
- SRSF3 (103822336): serine/arginine-rich splicing factor 3 [K12892]
- SRSF4 (103822555): serine/arginine-rich splicing factor 4 isoform X1 [K12893]
- SRSF6 (103823651): serine/arginine-rich splicing factor 6 [K12893]
- 103826605: serine/arginine-rich splicing factor 5-like isoform X1 [K12893]
- SRSF5 (103826615): serine/arginine-rich splicing factor 5 isoform X1 [K12893]
- 103821325: serine/arginine-rich splicing factor 7-like isoform X1 [K12896]
- 103821327: serine/arginine-rich splicing factor 7 [K12896]
- BAK1 (103823354): bcl-2 homologous antagonist/killer [K14021]
- SRPK1 (103823283): SRSF protein kinase 1 isoform X3 [K15409; EC 2.7.11.1]
- 103827281: inhibitor of apoptosis protein [K16060]
- EIF2AK2 (103817583): interferon-induced, double-stranded RNA-activated protein kinase isoform X1 [K16195; EC 2.7.11.1]
- CGAS (103822607): cyclic GMP-AMP synthase [K17834; EC 2.7.7.86]
- HCFC2 (103813183): host cell factor 2 isoform X1 [K27390]

The pathway described above: Herpes simplex virus 1 infection - Serinus canaria (common canary)
KEGG pathway scan05168
Class: Human Diseases > Infectious disease: viral
